Lipids in Roseobacter litoralis Och 149
Subsystem of EMBL GEMs Roseobacter litoralis Och 149, a genome-scale metabolic model of Roseobacter litoralis Och 149. It holds 6 reactions and 4 genes.
The model file names no subsystems; reactions are grouped by the subsystem or pathway that their identifiers have in BiGG, VMH, KEGG or MetaCyc, so a group may be only a fragment of its pathway.

reaction | equation | compartment | EC | gene rule | PMID
Acetyl CoA C acyltransferase  decanoyl CoA | Acetyl-CoA + Decanoyl CoA ⇌ 3-Oxododecanoyl-CoA + CoA | cytosol | 2.3.1.16 | - | -
Acetyl CoA C acyltransferase  dodecanoyl CoA | Acetyl-CoA + Dodecanoyl CoA n C120CoA ⇌ 3-Oxotetradecanoyl-CoA + CoA | cytosol | - | - | -
Acyl CoA dehydrogenase  2 methylbutnoyl CoA | O2 + 2 2-Methylbutanoyl-CoA → 2 H2O + 2 Trans-2-Methylbut-2-enoyl-CoA | cytosol | 1.3.99.2 | WP_044025336.1 | -
Acyl CoA dehydrogenase  decanoyl CoA | NAD+ + Decanoyl CoA ⇌ Trans-Dec-2-enoyl-CoA + H+ + NADH | cytosol | 1.1.1, 1.3.99.3 | WP_013963876.1 | -
Acyl CoA dehydrogenase  dodecanoyl CoA | NAD+ + Dodecanoyl CoA n C120CoA ⇌ H+ + NADH + Trans Dodec 2 enoyl CoA | cytosol | - | WP_013963876.1 | -
B-ketoacyl synthetase (n-C14:0) | Acetyl-CoA + 17 H+ + 6 Malonyl-CoA + 12 NADPH → 6 CO2 + 7 CoA + 5 H2O + 12 NADP+ + Tetradecanoate (n-C14:0) | cytosol | 2.3.1.41 | WP_013961852.1 and WP_013962277.1 | -